One subsystem of EMBL GEMs Ketogulonicigenium vulgare WSH 001, a genome-scale metabolic model of Ketogulonicigenium vulgare WSH 001: 16 reactions and 21 genes.
The model file names no subsystems; reactions are grouped by the subsystem or pathway that their identifiers have in BiGG, VMH, KEGG or MetaCyc, so a group may be only a fragment of its pathway.

reaction | equation | compartment | EC | gene rule | PMID
CYO1b | 0.5 O2 + 2 Ferrocytochrome c C42H53FeN8O6S2 -> H2O + 2 Ferricytochrome c | cytosol | - | YP_005794142.1 and YP_005794145.1 and YP_005794146.1 and YP_005795804.1 | -
Cytochrome oxidase bd (ubiquinol-8: 2 protons) | 2 H+ [cytosol] + 0.5 O2 [cytosol] + Ubiquinol-8 [cytosol] -> H2O [cytosol] + Ubiquinone-8 [cytosol] + 2 H+ [extracellular space] | several | - | YP_005796366.1 and YP_005796367.1 | -
Cytochrome oxidase bd (ubiquinol-8: 2 protons) (periplasm) | 2 H+ [cytosol] + 0.5 O2 [cytosol] + Ubiquinol-8 [cytosol] -> H2O [cytosol] + Ubiquinone-8 [cytosol] + 2 H+ [periplasm] | several | - | YP_005796366.1 and YP_005796367.1 | -
Glucose dehydrogenase (ubiquinone-8 as acceptor) | Ubiquinone-8 [cytosol] + D-Glucose [extracellular space] + H2O [extracellular space] -> Ubiquinol-8 [cytosol] + D-Gluconate [extracellular space] + H+ [extracellular space] | several | - | YP_005794061.1 | -
Glucose dehydrogenase (ubiquinone-8 as acceptor) (periplasm) | Ubiquinone-8 [cytosol] + D-Glucose [periplasm] + H2O [periplasm] -> Ubiquinol-8 [cytosol] + D-Gluconate [periplasm] + H+ [periplasm] | several | - | YP_005794061.1 or YP_005796443.1 or YP_005796546.1 | -
D-lactate dehydrogenase | D-Lactate + Ubiquinone-8 -> Pyruvate + Ubiquinol-8 | cytosol | - | YP_005794116.1 | -
L-Lactate dehydrogenase (ubiquinone) | L-Lactate + Ubiquinone-8 -> Pyruvate + Ubiquinol-8 | cytosol | 1.1.2.3 | YP_005794108.1 | -
NADH dehydrogenase (ubiquinone-8 ) | H+ + NADH + Ubiquinone-8 -> NAD+ + Ubiquinol-8 | cytosol | - | YP_005793860.1 | -
NADPH Quinone Reductase (Ubiquinone-8) | H+ + NADPH + Ubiquinone-8 -> NADP+ + Ubiquinol-8 | cytosol | - | YP_005796567.1 or YP_005796642.1 | -
NAD transhydrogenase | NAD+ + NADPH -> NADH + NADP+ | cytosol | 1.6.1.3 | YP_005795036.1 and YP_005795037.1 | -
QRr | H+ + NADPH + Ubiquinone -> NADP+ + Ubiquinol | cytosol | - | YP_005796567.1 | -
NAD(P) transhydrogenase | NADH [cytosol] + NADP+ [cytosol] + 2 H+ [extracellular space] -> 2 H+ [cytosol] + NAD+ [cytosol] + NADPH [cytosol] | several | 1.6.1.1 | YP_005795036.1 and YP_005795037.1 | -
NAD(P) transhydrogenase (periplasm) | NADH [cytosol] + NADP+ [cytosol] + 2 H+ [periplasm] -> 2 H+ [cytosol] + NAD+ [cytosol] + NADPH [cytosol] | several | 1.6.1.1 | YP_005795036.1 and YP_005795037.1 | -
Thioredoxin reductase (NADPH) | H+ + NADPH + Oxidized thioredoxin -> NADP+ + Reduced thioredoxin | cytosol | 1.8.1.9 | YP_005793987.1 or YP_005794042.1 or YP_005794307.1 or (YP_005794307.1 and YP_005794703.1) or (YP_005794307.1 and YP_005796095.1) | -
Cytochrome oxidase bd (menaquinol-8: 2 protons) (periplasm) | 2 H+ [cytosol] + Menaquinol 8 [cytosol] + 0.5 O2 [cytosol] -> H2O [cytosol] + Menaquinone 8 [cytosol] + 2 H+ [periplasm] | several | - | YP_005796366.1 and YP_005796367.1 | -
L-Lactate dehydrogenase (menaquinone) | L-Lactate + Menaquinone 8 -> Menaquinol 8 + Pyruvate | cytosol | 1.1.2.3 | YP_005794108.1 | -

Genes: YP_005794142.1, YP_005794145.1, YP_005794146.1, YP_005795804.1, YP_005796366.1, YP_005796367.1, YP_005794061.1, YP_005796443.1, YP_005796546.1, YP_005794116.1, YP_005794108.1, YP_005793860.1, YP_005796567.1, YP_005796642.1, YP_005795036.1, YP_005795037.1, YP_005793987.1, YP_005794042.1, YP_005794307.1, YP_005794703.1, YP_005796095.1

Subsystem: Oxidative Phosphorylation